Organism: Dyadobacter koreensis. Proteins placed by automatic annotation (unreviewed entries).

Member: aldose 1-epimerase (EC 5.1.3.3). Genes: SAMN04487995_1229 (A0A1H6RDA6)
  alpha-D-glucose = beta-D-glucose [RHEA:10264]

Pathway: hexose metabolism (carbohydrate metabolism) in Dyadobacter koreensis.
